# Coenzyme metabolism > iron-sulfur cluster assembly machinery > plastid-to-cytosol iron-sulfur cluster transfer

Organism: Populus trichocarpa
Source: MapMan bin assignment (PLAZA 5.0)

Coenzyme metabolism > iron-sulfur cluster assembly machinery > plastid-to-cytosol iron-sulfur cluster transfer > transfer factor (NEET) (2):
- LOC7476772 (uncharacterized LOC7476772)
- LOC7482173 (CDGSH iron-sulfur domain-containing protein NEET)

Identifier: 7.11.4
Parent bin: Coenzyme metabolism > iron-sulfur cluster assembly machinery
Child terms with annotated genes: Coenzyme metabolism > iron-sulfur cluster assembly machinery > plastid-to-cytosol iron-sulfur cluster transfer > transfer factor (NEET) (2)
